Organism: Ohtaekwangia koreensis. Proteins placed by automatic annotation (unreviewed entries).

Sub-pathway: 1,4-dihydroxy-2-naphthoate from chorismate
Step 2 of 7: 2-succinyl-5-enolpyruvyl-6-hydroxy-3-cyclohexene-1-carboxylic-acid synthase (EC 2.2.1.9). Genes: menD (SAMN05660236_4172, A0A1T5M2N8)
  isochorismate + 2-oxoglutarate + H(+) = 5-enolpyruvoyl-6-hydroxy-2-succinyl-cyclohex-3-ene-1-carboxylate + CO2 [RHEA:25593]
Step 6 of 7: 1,4-dihydroxy-2-naphthoyl-CoA synthase (EC 4.1.3.36). Genes: menB (SAMN05660236_4173, A0A1T5M3K5)
  2-succinylbenzoyl-CoA + H(+) = 1,4-dihydroxy-2-naphthoyl-CoA + H2O [RHEA:26562]

Pathway: 1,4-dihydroxy-2-naphthoate biosynthesis (quinol/quinone metabolism) in Ohtaekwangia koreensis.
